# Quorum sensing - Pyrofollis japonicus
KEGG pathway pare02024
Organism: Pyrofollis japonicus (Prokaryotes > Archaea > Thermoproteota > Pyrofollis)
Genes are placed on KEGG's reference pathway by orthology. The organism may not use every step.
Class: Cellular Processes > Cellular community - prokaryotes

## Genes
* PYJP_02800: ABC transporter substrate-binding protein [K01999]
* PYJP_06550: ABC transporter substrate-binding protein [K01999]
* PYJP_11330: ABC transporter substrate-binding protein [K01999]
* PYJP_11380: hypothetical protein [K01999]
* PYJP_12110: ABC transporter substrate-binding protein [K01999]
* PYJP_13250: amino acid ABC transporter substrate-binding protein [K01999]
* PYJP_16370: ABC transporter substrate-binding protein [K01999]
* PYJP_02820: branched-chain amino acid ABC transporter permease [K01997]
* PYJP_06540: branched-chain amino acid ABC transporter permease [K01997]
* PYJP_11360: branched-chain amino acid ABC transporter permease [K01997]
* PYJP_11410: branched-chain amino acid ABC transporter permease [K01997]
* PYJP_12100: branched-chain amino acid ABC transporter permease [K01997]
* PYJP_13260: branched-chain amino acid ABC transporter permease [K01997]
* PYJP_02810: branched-chain amino acid ABC transporter permease [K01998]
* PYJP_06530: branched-chain amino acid ABC transporter permease [K01998]
* PYJP_11370: branched-chain amino acid ABC transporter permease [K01998]
* PYJP_11420: hypothetical protein [K01998]
* PYJP_12090: branched-chain amino acid ABC transporter permease [K01998]
* PYJP_13270: branched-chain amino acid ABC transporter permease [K01998]
* PYJP_16410: branched-chain amino acid ABC transporter permease [K01998]
* PYJP_02840: ABC transporter ATP-binding protein [K01995]
* PYJP_06520: ABC transporter ATP-binding protein [K01995]
* PYJP_11340: ABC transporter ATP-binding protein [K01995]
* PYJP_11390: ABC transporter ATP-binding protein [K01995]
* PYJP_12080: ABC transporter ATP-binding protein [K01995]
* PYJP_13280: ABC transporter ATP-binding protein [K01995]
* PYJP_16380: ABC transporter ATP-binding protein [K01995]
* PYJP_02790: ABC transporter ATP-binding protein [K01996]
* PYJP_06510: ABC transporter ATP-binding protein [K01996]
* PYJP_11350: ABC transporter ATP-binding protein [K01996]
* PYJP_11400: ABC transporter ATP-binding protein [K01996]
* PYJP_12070: ABC transporter ATP-binding protein [K01996]
* PYJP_13290: ABC transporter ATP-binding protein [K01996]
* PYJP_16390: ABC transporter ATP-binding protein [K01996]
* PYJP_02830: long-chain fatty acid--CoA ligase [K01897; EC 6.2.1.3]
* PYJP_02850: class I adenylate-forming enzyme family protein [K01897; EC 6.2.1.3]
* PYJP_06490: class I adenylate-forming enzyme family protein [K01897; EC 6.2.1.3]
* PYJP_07690: ABC transporter substrate-binding protein [K02035]
* PYJP_10850: hypothetical protein [K02035]
* PYJP_17390: ABC transporter substrate-binding protein [K02035]
* PYJP_20510: ABC transporter substrate-binding protein [K02035]
* PYJP_07700: ABC transporter permease [K02033]
* PYJP_10860: ABC transporter permease [K02033]
* PYJP_17410: ABC transporter permease [K02033]
* PYJP_20490: ABC transporter permease [K02033]
* PYJP_07710: ABC transporter permease [K02034]
* PYJP_10870: ABC transporter permease [K02034]
* PYJP_17420: hypothetical protein [K02034]
* PYJP_20480: ABC transporter permease [K02034]
* PYJP_07720: ABC transporter ATP-binding protein [K02031]
* PYJP_08200: ABC transporter ATP-binding protein [K02031]
* PYJP_20470: ABC transporter ATP-binding protein [K02031]
* PYJP_10880: ABC transporter ATP-binding protein [K02032]
* PYJP_20460: ABC transporter ATP-binding protein [K02032]
* secY (PYJP_08650): preprotein translocase subunit SecY [K03076]
* ftsY (PYJP_14260): signal recognition particle-docking protein FtsY [K03110]
* PYJP_14820: signal recognition particle protein Srp54 [K03106; EC 3.6.5.4]
